Organism: Medicago truncatula
Source: PlantRegMap
Method: promoter scan with the factor's binding motif, no further support

Genes with the motif in their promoter (283):
Medtr0007s0080, Medtr0007s0160, Medtr0027s0090, Medtr0041s0060, Medtr0057s0080, Medtr0057s0140, Medtr0069s0020, Medtr0148s0050, Medtr0177s0050, Medtr0430s0010, Medtr0616s0030, Medtr0878s0020, Medtr0994s0010, Medtr1946s0010, Medtr1g007530, Medtr1g010250, Medtr1g014650, Medtr1g018940, Medtr1g021990, Medtr1g022485, Medtr1g026760, Medtr1g028680, Medtr1g031500, Medtr1g032820, Medtr1g033590,
Medtr1g035490, Medtr1g039410, Medtr1g043775, Medtr1g044730, Medtr1g045850, Medtr1g047620, Medtr1g052925, Medtr1g057280, Medtr1g059810, Medtr1g062410, Medtr1g063100, Medtr1g063340, Medtr1g068875, Medtr1g070310, Medtr1g070375, Medtr1g072190, Medtr1g072480, Medtr1g077220, Medtr1g082840, Medtr1g083190, Medtr1g089830, Medtr1g094680, Medtr1g094720, Medtr1g098200, Medtr1g100767,
Medtr1g103020, Medtr1g103250, Medtr1g111330, Medtr1g113000, Medtr1g115135, Medtr2g006740, Medtr2g011400, Medtr2g016690, Medtr2g018950, Medtr2g019250, Medtr2g021080, Medtr2g021090, Medtr2g025160, Medtr2g025340, Medtr2g029340, Medtr2g029930, Medtr2g036710, Medtr2g039160, Medtr2g046550, Medtr2g049577, Medtr2g054175, Medtr2g063813, Medtr2g064455, Medtr2g064930, Medtr2g066990,
Medtr2g069050, Medtr2g077640, Medtr2g081870, Medtr2g083780, Medtr2g087880, Medtr2g090115, Medtr2g090150, Medtr2g090190, Medtr2g090630, Medtr2g094170, Medtr2g100350, Medtr2g101340, Medtr2g105000, Medtr2g105300, Medtr2g436160, Medtr2g437530, Medtr3g005970, Medtr3g007920, Medtr3g009280, Medtr3g012360, Medtr3g015620, Medtr3g030010, Medtr3g031780, Medtr3g055380, Medtr3g061720,
Medtr3g061910, Medtr3g062775, Medtr3g062785, Medtr3g062810, Medtr3g062820, Medtr3g074750, Medtr3g076560, Medtr3g077550, Medtr3g079700, Medtr3g085160, Medtr3g087110, Medtr3g092390, Medtr3g093030, Medtr3g093520, Medtr3g094090, Medtr3g100330, Medtr3g106420, Medtr3g111510, Medtr3g111600, Medtr3g113920, Medtr3g115910, Medtr3g462630, Medtr3g464500, Medtr3g466670, Medtr4g014260,
Medtr4g014350, Medtr4g014990, Medtr4g016720, Medtr4g017030, Medtr4g019150, Medtr4g019910, Medtr4g026812, Medtr4g030090, Medtr4g035430, Medtr4g035900, Medtr4g036245, Medtr4g045680, Medtr4g056280, Medtr4g064420, Medtr4g069800, Medtr4g070180, Medtr4g071890, Medtr4g073490, Medtr4g083060, Medtr4g083190, Medtr4g084530, Medtr4g087680, Medtr4g089085, Medtr4g089155, Medtr4g091610,
Medtr4g094688, Medtr4g094690, Medtr4g100870, Medtr4g101925, Medtr4g101930, Medtr4g102720, Medtr4g105610, Medtr4g107700, Medtr4g109390, Medtr4g109400, Medtr4g110180, Medtr4g111965, Medtr4g113020, Medtr4g114720, Medtr4g116200, Medtr4g119960, Medtr4g122130, Medtr4g125015, Medtr4g126230, Medtr4g126330, Medtr4g127680, Medtr4g127740, Medtr4g129820, Medtr4g130480, Medtr4g130940,
Medtr4g134220, Medtr4g461060, Medtr5g006815, Medtr5g009600, Medtr5g010350, Medtr5g013130, Medtr5g013260, Medtr5g016080, Medtr5g017290, Medtr5g018000, Medtr5g027430, Medtr5g030620, Medtr5g031380, Medtr5g032420, Medtr5g046410, Medtr5g055920, Medtr5g059100, Medtr5g064120, Medtr5g075100, Medtr5g085400, Medtr5g089835, Medtr5g090670, Medtr5g090810, Medtr5g090830, Medtr5g093110,
Medtr5g096080, Medtr5g099180, Medtr5g413325, Medtr6g011240, Medtr6g011270, Medtr6g015190, Medtr6g023955, Medtr6g027990, Medtr6g035325, Medtr6g035370, Medtr6g040290, Medtr6g046230, Medtr6g048480, Medtr6g052140, Medtr6g052220, Medtr6g071980, Medtr6g081000, Medtr6g088010, Medtr6g088280, Medtr6g091960, Medtr6g453270, Medtr6g471160, Medtr7g005920, Medtr7g005930, Medtr7g009225,
Medtr7g010110, Medtr7g013180, Medtr7g029455, Medtr7g033295, Medtr7g033825, Medtr7g035025, Medtr7g035290, Medtr7g037430, Medtr7g059285, Medtr7g061012, Medtr7g063400, Medtr7g065290, Medtr7g069990, Medtr7g074680, Medtr7g075570, Medtr7g076600, Medtr7g076882, Medtr7g078090, Medtr7g080730, Medtr7g082270, Medtr7g083065, Medtr7g083740, Medtr7g085220, Medtr7g086870, Medtr7g093000,
Medtr7g094390, Medtr7g108615, Medtr7g116650, Medtr7g451270, Medtr8g010670, Medtr8g027220, Medtr8g041610, Medtr8g058910, Medtr8g058990, Medtr8g065740, Medtr8g066760, Medtr8g073570, Medtr8g085800, Medtr8g085980, Medtr8g087870, Medtr8g089755, Medtr8g093080, Medtr8g093090, Medtr8g094600, Medtr8g094605, Medtr8g095560, Medtr8g098240, Medtr8g104460, Medtr8g104790, Medtr8g104970,
Medtr8g106550, Medtr8g107440, Medtr8g107620, Medtr8g432340, Medtr8g442780, Medtr8g463150, Medtr8g467950, Medtr8g487700

Regulon: Medtr1g081180 targets
